Fluorobenzoate degradation in Mammaliicoccus sciuri
Subsystem of 1296.67 (emmamglass/ProbioticsAndWomensHealth), a genome-scale metabolic model of Mammaliicoccus sciuri. It holds 3 reactions and 2 genes.
The model file names no subsystems; reactions are grouped by the subsystem or pathway that their identifiers have in BiGG, VMH, KEGG or MetaCyc, so a group may be only a fragment of its pathway.
Gene identifiers with a prefix, such as palg:HFP57_08475, appear to be sequence matches in KEGG and can belong to other species.

1. 4-fluoromuconolactone lyase (decyclizing), EC 5.5.1.1
   4-Fluoromuconolactone => 3-Fluoro-cis,cis-muconate + H+  (cytosol)
   Genes: palg:HFP57_08475

2. 5-fluoromuconolactone lactonohydrolase, EC 3.1.1.45
   5-Fluoromuconolactone + H2O <=> F- + 2 H+ + Maleylacetate  (cytosol)
   Genes: llu:AKJ09_01258

3. 4-fluoromuconolactone lactonohydrolase, EC 3.1.1.45
   H2O + 4-Fluoromuconolactone <=> 2 H+ + F- + Maleylacetate  (cytosol)
   Genes: llu:AKJ09_01258

Genes: palg:HFP57_08475, llu:AKJ09_01258